Purine nucleoside salvage in Nonomuraea rhodomycinica

Class: Purine metabolism. Proteins placed by automatic annotation (unreviewed entries).

Member: purine-nucleoside phosphorylase (EC 2.4.2.1). Genes: HT134_24745 (A0A7Y6IRY2)
  a purine D-ribonucleoside + phosphate = a purine nucleobase + alpha-D-ribose 1-phosphate [RHEA:19805]
Member: purine-nucleoside phosphorylase (EC 2.4.2.1). Genes: HT134_12260 (A0A7Y6MBH5)
  a purine 2'-deoxy-D-ribonucleoside + phosphate = a purine nucleobase + 2-deoxy-alpha-D-ribose 1-phosphate [RHEA:36431]
